MapMan bin: Protein biosynthesis > organelle machinery > plastidial ribosome > plastidial ribosome-associated proteins
Species: Glycine max
Database: MapMan bin assignment (PLAZA 5.0)
Identifier: 17.7.2.3
Parent bin: Protein biosynthesis > organelle machinery > plastidial ribosome
Child terms with annotated genes: Protein biosynthesis > organelle machinery > plastidial ribosome > plastidial ribosome-associated proteins > hibernation-promoting factor (PSRP1) (2); Protein biosynthesis > organelle machinery > plastidial ribosome > plastidial ribosome-associated proteins > ribosome biogenesis factor (PAC) (2); Protein biosynthesis > organelle machinery > plastidial ribosome > plastidial ribosome-associated proteins > ribosome biogenesis factor (CRASS) (2); Protein biosynthesis > organelle machinery > plastidial ribosome > plastidial ribosome-associated proteins > ribosome biogenesis factor (RsgA) (2); Protein biosynthesis > organelle machinery > plastidial ribosome > plastidial ribosome-associated proteins > ribosome biogenesis factor (CGL20) (2); Protein biosynthesis > organelle machinery > plastidial ribosome > plastidial ribosome-associated proteins > ribosome biogenesis factor (RBF1) (1); Protein biosynthesis > organelle machinery > plastidial ribosome > plastidial ribosome-associated proteins > ribosome biogenesis GTPase (RgbA) (2)

Protein biosynthesis > organelle machinery > plastidial ribosome > plastidial ribosome-associated proteins > hibernation-promoting factor (PSRP1) (2):
LOC100784915, LOC100803327

Protein biosynthesis > organelle machinery > plastidial ribosome > plastidial ribosome-associated proteins > ribosome biogenesis factor (PAC) (2):
Glyma.02G149402 LOC100802895

Protein biosynthesis > organelle machinery > plastidial ribosome > plastidial ribosome-associated proteins > ribosome biogenesis factor (CRASS) (2):
LOC100500408 LOC100305469

Protein biosynthesis > organelle machinery > plastidial ribosome > plastidial ribosome-associated proteins > ribosome biogenesis factor (RsgA) (2):
LOC100796145, LOC100801862

Protein biosynthesis > organelle machinery > plastidial ribosome > plastidial ribosome-associated proteins > ribosome biogenesis factor (CGL20) (2):
LOC100808311 LOC100814232

Protein biosynthesis > organelle machinery > plastidial ribosome > plastidial ribosome-associated proteins > ribosome biogenesis factor (RBF1) (1):
- LOC100812407 (probable ribosome-binding factor A, chloroplastic)

Protein biosynthesis > organelle machinery > plastidial ribosome > plastidial ribosome-associated proteins > ribosome biogenesis GTPase (RgbA) (2):
LOC100797224, LOC100784201
